Organism: Caballeronia hypogeia. Proteins placed by automatic annotation (unreviewed entries).

Member: UDP-N-acetylglucosamine diphosphorylase (EC 2.7.7.23); glucosamine-1-phosphate N-acetyltransferase (EC 2.3.1.157). Genes: glmU (AWB79_06904, A0A158DF97)
  N-acetyl-alpha-D-glucosamine 1-phosphate + UTP + H(+) = UDP-N-acetyl-alpha-D-glucosamine + diphosphate [RHEA:13509]
  alpha-D-glucosamine 1-phosphate + acetyl-CoA = N-acetyl-alpha-D-glucosamine 1-phosphate + CoA + H(+) [RHEA:13725]
Member: UDP-3-O-(3-hydroxymyristoyl)glucosamine N-acyltransferase (EC 2.3.1.191). Genes: lpxD (AWB79_03383, A0A158BCQ9)
  a UDP-3-O-[(3R)-3-hydroxyacyl]-alpha-D-glucosamine + a (3R)-hydroxyacyl-[ACP] = a UDP-2-N,3-O-bis[(3R)-3-hydroxyacyl]-alpha-D-glucosamine + holo-[ACP] + H(+) [RHEA:53836]
Member: lipid-A-disaccharide synthase (EC 2.4.1.182). Genes: lpxB (AWB79_03386, A0A158BAP9)
  a lipid X + a UDP-2-N,3-O-bis[(3R)-3-hydroxyacyl]-alpha-D-glucosamine = a lipid A disaccharide + UDP + H(+) [RHEA:67828]

Pathway: LPS lipid A biosynthesis (bacterial outer membrane biogenesis) in Caballeronia hypogeia.
